Organism: Rhodopseudomonas palustris CGA009, genome GCF_000195775.2 (Alphaproteobacteria); 6 of 8 orthologous groups of one pathway present.

- Zwf, Glucose-6-phosphate dehydrogenase (COG0364; EC 1.1.1.49): TX73_RS18845 (WP_011159175.1, 504 aa)
- Pgl, 6-phosphogluconolactonase (COG0363; EC 3.1.1.31): TX73_RS18850 (WP_011159176.1, 245 aa)
- Rpe, Ribulose-5-phosphate 3-epimerase (COG0036; EC 5.1.3.1): TX73_RS19755 (WP_011159353.1, 232 aa)
- RpiA, Ribose 5-phosphate isomerase A (COG0120; EC 5.3.1.6): TX73_RS10210 (WP_011157536.1, 232 aa)
- TktA, Transketolase (COG0021; EC 2.2.1.1): TX73_RS04870 (WP_011156480.1, 661 aa), TX73_RS24110 (WP_042441336.1, 671 aa)
- TalB, Transaldolase (COG0176; EC 2.2.1.2): TX73_RS18835 (WP_042441220.1, 950 aa)
Not found in this genome: Gnd (COG0362), RpiB (COG0698)

Pathway or system: Pentose phosphate pathway.
